ecModel_batch_improved (Yeast-Species-GEMs, ec_Eremothecium_sinecaudum_GEM): Autophagy - yeast
Organism: Eremothecium sinecaudum
32 reactions and 11 genes.

reaction | equation | compartment | EC | gene rule | PMID
serine palmitotransferase | L-serine + palmitoyl-CoA => 3-ketosphinganine + CO2 + CoA | endoplasmic reticulum | 2.3.1.50 | (A0A0X8HVN2_9SACH and A0A0X8HVG4_9SACH and A0A109UZS8_9SACH) or (A0A0X8HVG4_9SACH and A0A109UZS8_9SACH) | -
phosphatidylinositol 3-kinase (1-16:0, 2-16:1), vacuolar membrane | 1-phosphatidyl-1D-myo-inositol (1-16:0, 2-16:1) + ATP => H+ + ADP + 1-phosphatidyl-1D-myo-inositol 3-phosphate (1-16:0, 2-16:1) | vacuolar membrane | 2.7.1.137, 2.7.11.1 | A0A125RDW2_9SACH and A0A0X8HTC5_9SACH | -
phosphatidylinositol 3-kinase (1-16:1, 2-16:1), vacuolar membrane | ATP + 1-phosphatidyl-1D-myo-inositol (1-16:1, 2-16:1) => H+ + ADP + 1-phosphatidyl-1D-myo-inositol 3-phosphate (1-16:1, 2-16:1) | vacuolar membrane | 2.7.1.137, 2.7.11.1 | A0A125RDW2_9SACH and A0A0X8HTC5_9SACH | -
phosphatidylinositol 3-kinase (1-18:0, 2-16:1), vacuolar membrane | ATP + 1-phosphatidyl-1D-myo-inositol (1-18:0, 2-16:1) => H+ + ADP + 1-phosphatidyl-1D-myo-inositol 3-phosphate (1-18:0, 2-16:1) | vacuolar membrane | 2.7.1.137, 2.7.11.1 | A0A125RDW2_9SACH and A0A0X8HTC5_9SACH | -
phosphatidylinositol 3-kinase (1-18:1, 2-16:1), vacuolar membrane | ATP + 1-phosphatidyl-1D-myo-inositol (1-18:1, 2-16:1) => H+ + ADP + 1-phosphatidyl-1D-myo-inositol 3-phosphate (1-18:1, 2-16:1) | vacuolar membrane | 2.7.1.137, 2.7.11.1 | A0A125RDW2_9SACH and A0A0X8HTC5_9SACH | -
phosphatidylinositol 3-kinase (1-16:0, 2-18:1), vacuolar membrane | ATP + 1-phosphatidyl-1D-myo-inositol (1-16:0, 2-18:1) => H+ + ADP + 1-phosphatidyl-1D-myo-inositol 3-phosphate (1-16:0, 2-18:1) | vacuolar membrane | 2.7.1.137, 2.7.11.1 | A0A125RDW2_9SACH and A0A0X8HTC5_9SACH | -
phosphatidylinositol 3-kinase (1-16:1, 2-18:1), vacuolar membrane | ATP + 1-phosphatidyl-1D-myo-inositol (1-16:1, 2-18:1) => H+ + ADP + 1-phosphatidyl-1D-myo-inositol 3-phosphate (1-16:1, 2-18:1) | vacuolar membrane | 2.7.1.137, 2.7.11.1 | A0A125RDW2_9SACH and A0A0X8HTC5_9SACH | -
phosphatidylinositol 3-kinase (1-18:0, 2-18:1), vacuolar membrane | ATP + 1-phosphatidyl-1D-myo-inositol (1-18:0, 2-18:1) => H+ + ADP + 1-phosphatidyl-1D-myo-inositol 3-phosphate (1-18:0, 2-18:1) | vacuolar membrane | 2.7.1.137, 2.7.11.1 | A0A125RDW2_9SACH and A0A0X8HTC5_9SACH | -
phosphatidylinositol 3-kinase (1-18:1, 2-18:1), vacuolar membrane | ATP + 1-phosphatidyl-1D-myo-inositol (1-18:1, 2-18:1) => H+ + ADP + 1-phosphatidyl-1D-myo-inositol 3-phosphate (1-18:1, 2-18:1) | vacuolar membrane | 2.7.1.137, 2.7.11.1 | A0A125RDW2_9SACH and A0A0X8HTC5_9SACH | -
PI 3-P phosphatase (1-16:0, 2-16:1), cytoplasm | H2O + 1-phosphatidyl-1D-myo-inositol 3-phosphate (1-16:0, 2-16:1) => phosphate + 1-phosphatidyl-1D-myo-inositol (1-16:0, 2-16:1) | cytoplasm | 3.1.3.-, 3.1.3.36, 3.1.3.64 | AW171_hschr31547 or A0A0X8HSP3_9SACH or A0A120K250_9SACH | -
PI 3-P phosphatase (1-16:1, 2-16:1), cytoplasm | H2O + 1-phosphatidyl-1D-myo-inositol 3-phosphate (1-16:1, 2-16:1) => phosphate + 1-phosphatidyl-1D-myo-inositol (1-16:1, 2-16:1) | cytoplasm | 3.1.3.-, 3.1.3.36, 3.1.3.64 | AW171_hschr31547 or A0A0X8HSP3_9SACH or A0A120K250_9SACH | -
PI 3-P phosphatase (1-18:0, 2-16:1), cytoplasm | H2O + 1-phosphatidyl-1D-myo-inositol 3-phosphate (1-18:0, 2-16:1) => phosphate + 1-phosphatidyl-1D-myo-inositol (1-18:0, 2-16:1) | cytoplasm | 3.1.3.-, 3.1.3.36, 3.1.3.64 | AW171_hschr31547 or A0A0X8HSP3_9SACH or A0A120K250_9SACH | -
PI 3-P phosphatase (1-18:1, 2-16:1), cytoplasm | H2O + 1-phosphatidyl-1D-myo-inositol 3-phosphate (1-18:1, 2-16:1) => phosphate + 1-phosphatidyl-1D-myo-inositol (1-18:1, 2-16:1) | cytoplasm | 3.1.3.-, 3.1.3.36, 3.1.3.64 | AW171_hschr31547 or A0A0X8HSP3_9SACH or A0A120K250_9SACH | -
PI 3-P phosphatase (1-16:0, 2-18:1), cytoplasm | H2O + 1-phosphatidyl-1D-myo-inositol 3-phosphate (1-16:0, 2-18:1) => phosphate + 1-phosphatidyl-1D-myo-inositol (1-16:0, 2-18:1) | cytoplasm | 3.1.3.-, 3.1.3.36, 3.1.3.64 | AW171_hschr31547 or A0A0X8HSP3_9SACH or A0A120K250_9SACH | -
PI 3-P phosphatase (1-16:1, 2-18:1), cytoplasm | H2O + 1-phosphatidyl-1D-myo-inositol 3-phosphate (1-16:1, 2-18:1) => phosphate + 1-phosphatidyl-1D-myo-inositol (1-16:1, 2-18:1) | cytoplasm | 3.1.3.-, 3.1.3.36, 3.1.3.64 | AW171_hschr31547 or A0A0X8HSP3_9SACH or A0A120K250_9SACH | -
PI 3-P phosphatase (1-18:0, 2-18:1), cytoplasm | H2O + 1-phosphatidyl-1D-myo-inositol 3-phosphate (1-18:0, 2-18:1) => phosphate + 1-phosphatidyl-1D-myo-inositol (1-18:0, 2-18:1) | cytoplasm | 3.1.3.-, 3.1.3.36, 3.1.3.64 | AW171_hschr31547 or A0A0X8HSP3_9SACH or A0A120K250_9SACH | -
PI 3-P phosphatase (1-18:1, 2-18:1), cytoplasm | H2O + 1-phosphatidyl-1D-myo-inositol 3-phosphate (1-18:1, 2-18:1) => phosphate + 1-phosphatidyl-1D-myo-inositol (1-18:1, 2-18:1) | cytoplasm | 3.1.3.-, 3.1.3.36, 3.1.3.64 | AW171_hschr31547 or A0A0X8HSP3_9SACH or A0A120K250_9SACH | -
L-aspartate transport | H+ [vacuole] + L-asparagine [vacuole] => H+ [cytoplasm] + L-asparagine [cytoplasm] | several | - | A0A109UY48_9SACH | -
L-glutamine transport | H+ [vacuole] + L-glutamine [vacuole] => H+ [cytoplasm] + L-glutamine [cytoplasm] | several | - | A0A109UY48_9SACH | -
4PP-IP5 pyrophosphorylation to 4,5-PP2-IP4 (No1) | 4-diphospho-1D-myo-inositol pentakisphosphate + ATP + 2 H+ + 7.8468e-07 prot_A0A109UZY6 => 4,5-bis(diphospho)-1D-myo-inositol tetrakisphosphate + ADP + H2O | cytoplasm | - | A0A109UZY6_9SACH | -
5-diphosphoinositol-1,2,3,4,6-pentakisphosphate synthase (No1) | ATP + H+ + myo-inositol hexakisphosphate + 7.8468e-07 prot_A0A109UZY6 => 5-diphospho-1D-myo-inositol pentakisphosphate + ADP | cytoplasm | - | A0A109UZY6_9SACH | -
6PP-IP5 pyrophosphorylation to 5,6-PP2-IP4 (No1) | 6-diphospho-1D-myo-inositol pentakisphosphate + ATP + 2 H+ + 7.8468e-07 prot_A0A109UZY6 => 5,6-bis(diphospho)-1D-myo-inositol tetrakisphosphate + ADP + H2O | cytoplasm | - | A0A109UZY6_9SACH | -
diphosphoinositol-1,3,4,6-tetrakisphosphate synthase (No1) | ATP + 5 H+ + myo-inositol 1,3,4,5,6-pentakisphosphate + 2 phosphate + 7.8468e-07 prot_A0A109UZY6 => 5,6-bis(diphospho)-1D-myo-inositol tetrakisphosphate + ADP + 2 H2O | cytoplasm | - | A0A109UZY6_9SACH | -
L-isoleucine transport | L-isoleucine [vacuole] => L-isoleucine [cytoplasm] | several | - | A0A120K1L1_9SACH | -
L-isoleucine transport (reversible) | L-isoleucine [cytoplasm] => L-isoleucine [vacuole] | several | - | A0A120K1L1_9SACH | -
L-isoleucine transport | H+ [vacuole] + L-isoleucine [vacuole] => H+ [cytoplasm] + L-isoleucine [cytoplasm] | several | - | A0A109UY48_9SACH | -
L-leucine transport, vacuoluar | L-leucine [vacuole] => L-leucine [cytoplasm] | several | - | A0A120K1L1_9SACH | -
L-leucine transport, vacuoluar (reversible) | L-leucine [cytoplasm] => L-leucine [vacuole] | several | - | A0A120K1L1_9SACH | -
L-leucine transport, vacuoluar | H+ [vacuole] + L-leucine [vacuole] => H+ [cytoplasm] + L-leucine [cytoplasm] | several | - | A0A109UY48_9SACH | -
L-tyrosine transport | L-tyrosine [vacuole] => L-tyrosine [cytoplasm] | several | - | A0A120K1L1_9SACH | -
L-tyrosine transport (reversible) | L-tyrosine [cytoplasm] => L-tyrosine [vacuole] | several | - | A0A120K1L1_9SACH | -
L-tyrosine transport | H+ [vacuole] + L-tyrosine [vacuole] => H+ [cytoplasm] + L-tyrosine [cytoplasm] | several | - | A0A109UY48_9SACH | -

Genes: A0A0X8HVN2_9SACH, A0A0X8HVG4_9SACH, A0A109UZS8_9SACH, A0A125RDW2_9SACH, A0A0X8HTC5_9SACH, AW171_hschr31547, A0A0X8HSP3_9SACH, A0A120K250_9SACH, A0A109UY48_9SACH, A0A120K1L1_9SACH, A0A109UZY6_9SACH